Organism: Stylonychia lemnae. Proteins placed by automatic annotation (unreviewed entries).

Sub-pathway: myo-inositol from D-glucose 6-phosphate
Step 1 of 2: inositol-3-phosphate synthase (EC 5.5.1.4). Genes: Contig11378.g577 (STYLEM_2259, A0A077ZTN9)
  D-glucose 6-phosphate = 1D-myo-inositol 3-phosphate [RHEA:10716]

Pathway: myo-inositol biosynthesis (polyol metabolism) in Stylonychia lemnae.
